Ethylbenzene degradation (SMP0514854)

Organism: Bacteroides sp. D22
Category: Metabolite Pathway / Metabolic
Propagated by homology from SMP0246345

Description:
Ethylbenzene degradation involves a sequence of enzymatic activities that allow bacteria to use ethylbenzene as both a carbon and energy source. Due to its hydrophobic nature, ethylbenzene can enter bacterial cells via passive diffusion across the cell membrane. Once inside, the enzyme ethylbenzene dehydrogenase activates ethylbenzene, converting it to (S)-1-phenylethanol, which is then transformed to acetophenone by (S)-1-phenylethanol dehydrogenase. Acetophenone is further converted to Benzoylacetyl-CoA, which enters the benzoate degradation route, where energy is generated and different compounds, including folate, are synthesised.

Proteins:
3-oxoacyl-[acyl-carrier-protein] reductase; Aminopeptidase; AMP-binding protein

Genes in the diagram:
HMPREF0106_02701, HMPREF0106_02952, map, HMPREF0106_02925, HMPREF0106_00654

Compounds and other labels in the diagram:
Acetophenone; Acetyl-CoA; Adenosine diphosphate; Adenosine triphosphate; Benzoyl-CoA; Benzoyl acetyl-CoA; Coenzyme A; Diphosphoric acid; Ethylbenzene; Hydrogen carbonate; Hydrogen Ion; NAD; NADH; Phosphate; Protein; Water